Pathway: Oxidative phosphorylation - Candidatus Blochmanniella floridana
KEGG pathway bfl00190
Organism: Candidatus Blochmanniella floridana (Prokaryotes > Bacteria > Enterobacteria > Blochmanniella)
Projected from a reference pathway through KEGG orthologs, so not all of it need apply to this organism.
Class: Metabolism > Energy metabolism

## Reactions
* Succinate + Quinone => Fumarate + Hydroquinone. Quinone + Succinate <=> Hydroquinone + Fumarate (R02164, EC 1.3.5.1). Catalysed by succinate dehydrogenase flavoprotein subunit: sdhA (Bfl329); succinate dehydrogenase iron-sulfur subunit: sdhB (Bfl330); succinate dehydrogenase cytochrome b subunit: sdhC (Bfl327); succinate dehydrogenase membrane anchor subunit: sdhD (Bfl328).
* Ubiquinone + NADH + H+ => Ubiquinol + NAD+. Ubiquinone + NADH + H+ + 4 H+ <=> Ubiquinol + NAD+ + 4 H+ (R11945, EC 7.1.1.2). Catalysed by NADH-quinone oxidoreductase subunit A: nuoA (Bfl493); NADH-quinone oxidoreductase subunit B: nuoB (Bfl492); NADH-quinone oxidoreductase subunit E: nuoE (Bfl490); NADH-quinone oxidoreductase subunit F: nuoF (Bfl489); NADH-quinone oxidoreductase subunit G: nuoG (Bfl488); NADH-quinone oxidoreductase subunit H: nuoH (Bfl487); NADH-quinone oxidoreductase subunit I: nuoI (Bfl486); NADH-quinone oxidoreductase subunit J: nuoJ (Bfl485); NADH-quinone oxidoreductase subunit K: nuoK (Bfl484); NADH-quinone oxidoreductase subunit L: nuoL (Bfl483); NADH-quinone oxidoreductase subunit M: nuoM (Bfl482); NADH-quinone oxidoreductase subunit N: nuoN (Bfl481); NADH-quinone oxidoreductase subunit C/D: nuoCD (Bfl491).

## Other genes on the map
* cyoE (Bfl241): protohaeme IX farnesyltransferase (haeme O biosynthesis) [K02257; EC 2.5.1.141]
* cyoD (Bfl242): cytochrome O ubiquinol oxidase subunit CyoD [K02300]
* cyoC (Bfl243): cytochrome o ubiquinol oxidase subunit III [K02299]
* cyoB (Bfl244): cytochrome o ubiquinol oxidase subunit I [K02298; EC 7.1.1.3]
* cyoA (Bfl245): cytochrome o ubiquinol oxidase subunit II [K02297; EC 7.1.1.3]
* atpA (Bfl006): ATP synthase alpha subunit [K02111; EC 7.1.2.2, 7.2.2.1]
* atpD (Bfl008): ATP synthase beta subunit [K02112; EC 7.1.2.2, 7.2.2.1]
* atpG (Bfl007): ATP synthase gamma subunit [K02115]
* atpH (Bfl005): ATP synthase delta subunit [K02113]
* atpC (Bfl009): ATP synthase epsilon subunit [K02114]
* atpB (Bfl002): ATP synthase subunit A [K02108]
* atpF (Bfl004): ATP synthase subunit B [K02109]
* atpE (Bfl003): ATP synthase subunit C [K02110]
* ppa (Bfl091): inorganic pyrophosphatase [K01507; EC 3.6.1.1]

## Compounds on the reference map, across all species
H2O; ATP; NAD+; NADH; Oxygen; ADP; Orthophosphate; Diphosphate; Succinate; H+; Fumarate; Triphosphate

## Modules complete in this genome
* NADH:quinone oxidoreductase, prokaryotes (M00144)
* Succinate dehydrogenase, prokaryotes (M00149)
* Cytochrome o ubiquinol oxidase (M00417)
* F-type ATPase, prokaryotes and chloroplasts (M00157)
